One subsystem of Mouse-GEM, a genome-scale metabolic model of Mus musculus, version 2.1.0: 12 reactions and 17 genes.

- AKG + H+ + NADH => NAD+ + (R)-2-hydroxyglutarate in the cytosol. phosphoglycerate dehydrogenase ((R)-2-hydroxyglutarate) (EC 1.1.1.399), encoded by Phgdh. PMID 25406093.
- acetoacetate + ATP + CoA => acetoacetyl-CoA + AMP + PPi in the cytosol. Acetoacetate:CoA ligase (AMP-forming) (EC 6.2.1.16), encoded by Aacs. PMID 4073493.
- acetoacetyl-CoA + CoA <=> 2 acetyl-CoA in the cytosol. acetyl-CoA:acetyl-CoA C-acetyltransferase (EC 2.3.1.9), encoded by Acat2 or Acat3. PMID 10064897, 10806397, 1121274, 11330060, 15733928, 1679347, 16927236, 17236799, 1735445, 1979337, 3194209, 6131897, 6378901, 7911016, 8241273.
- butyryl-CoA + FAD => crotonyl-CoA + FADH2 in the mitochondria. butanoyl-CoA:electron-transfer flavoprotein 2,3-oxidoreductase (EC 1.3.8.7), encoded by Acads or Acadsb. PMID 13295225, 3597357.
- (R)-3-hydroxybutanoyl-CoA <=> crotonyl-CoA + H2O in the mitochondria. (3R)-3-hydroxybutanoyl-CoA hydro-lyase (EC 4.2.1.55), encoded by Echdc2.
- (R)-3-hydroxybutanoate + NAD+ <=> acetoacetate + H+ + NADH in the mitochondria. (R)-3-Hydroxybutanoate:NAD+ oxidoreductase (EC 1.1.1.30), encoded by Bdh1 or Bdh2. PMID 1639787, 3355176, 3705199, 475768, 719045, 7686368, 8608144, 8679568.
- acetoacetyl-CoA + acetyl-CoA + H2O => CoA + H+ + HMG-CoA in the peroxisome. hydroxymethylglutaryl-CoA synthase (acetoacetyl-CoA) (EC 2.3.3.10), no gene assigned. PMID 11087424, 11108725, 1358203, 7893153.
- 2-hydroxybutyrate + NAD+ <=> 2-oxobutyrate + H+ + NADH in the cytosol. 2-hydroxybutyrate:NAD+ oxidoreductase (EC 1.1.1.27), encoded by Ldha or Ldhb or Ldhc or Ldhal6b. PMID 26014429, 26059096.
- FAD + (R)-2-hydroxyglutarate => AKG + FADH2 in the mitochondria. (R)-2-hydroxyglutarate:FAD oxidoreductase (D2HGDH) (EC 1.1.99.39), encoded by D2hgdh. PMID 15070399, 16037974, 31349060, 33431826.
- AKG + H+ + NADH => NAD+ + (S)-2-hydroxyglutarate in the mitochondria. 2-oxoglutarate reductase ((S)-2-hydroxyglutarate-forming), mitochondrial, encoded by Mdh2. PMID 17603759, 26212716, 27510037, 28263965, 42162436.
- ubiquinone + (S)-2-hydroxyglutarate => AKG + ubiquinol in the mitochondria. (S)-2-hydroxyglutarate:ubiquinone oxidoreductase (EC 1.1.99.2), encoded by L2hgdh. PMID 15548604, 16005139, 17603759, 42203459, 42162436. Electron acceptor written as ubiquinone (shown in vitro for Drosophila L2HGDH, PMID:42203459); in human cells L2HGDH also works with a fully reduced CoQ pool (PMID:42162436), so the physiological acceptor may be another or several.
- AKG + H+ + NADH => NAD+ + (S)-2-hydroxyglutarate in the cytosol. 2-oxoglutarate reductase ((S)-2-hydroxyglutarate-forming), cytosolic, encoded by Ldha or Mdh1. PMID 26212717, 28263965, 27510037, 34012073, 17603759.

Subsystem: Butanoate metabolism